# Protein homeostasis > ubiquitin-proteasome system > ubiquitin-fold protein conjugation > ubiquitin conjugation (ubiquitylation) > polyubiquitination > ligating E3 protein (RGLG)

Organism: Cucumis sativus L.
Source: MapMan bin assignment (PLAZA 5.0)

Genes assigned to this bin (7):
- CsaV3_1G000970
- CsaV3_3G042930
- CsaV3_5G026990
- CsaV3_5G030810
- CsaV3_6G013390
- CsaV3_6G041270
- CsaV3_6G048090

Identifier: 19.2.2.1.5.2
Parent bin: Protein homeostasis > ubiquitin-proteasome system > ubiquitin-fold protein conjugation > ubiquitin conjugation (ubiquitylation) > polyubiquitination
